A KEGG organism pathway
Organism: Vreelandella titanicae (Prokaryotes > Bacteria > other Gammaproteobacteria > Vreelandella)
Projected from a reference pathway through KEGG orthologs, so not all of it need apply to this organism.
Only part of this genome's gene assignments is listed here.

Reaction sequence 1:
Step 1: Catechol => cis,cis-Muconate. Catechol + Oxygen <=> cis,cis-Muconate (R00817, EC 1.13.11.1). Catalysed by catechol 1,2-dioxygenase: catA (HZS52_05625).
Step 2: cis,cis-Muconate <=> (S)-5-Oxo-2,5-dihydrofuran-2-acetate (R06989, EC 5.5.1.1). Catalysed by muconate cycloisomerase: HZS52_05615.
Step 3: (S)-5-Oxo-2,5-dihydrofuran-2-acetate <=> 2-Oxo-2,3-dihydrofuran-5-acetate (R06990, EC 5.3.3.4). Catalysed by muconolactone D-isomerase: catC (HZS52_05620).
Step 4: 2-Oxo-2,3-dihydrofuran-5-acetate => 3-Oxoadipate. 2-Oxo-2,3-dihydrofuran-5-acetate + H2O <=> 3-Oxoadipate (R02991, EC 3.1.1.24). Catalysed by 3-oxoadipate enol-lactonase: HZS52_08270; 3-oxoadipate enol-lactonase / 4-carboxymuconolactone decarboxylase: HZS52_05220.

Further reactions:
2-Hydroxymuconate <=> gamma-Oxalocrotonate (R03966, EC 5.3.2.6). Catalysed by 4-oxalocrotonate tautomerase: HZS52_05505, HZS52_22735.
Benzene-1,2,4-triol => 3-Hydroxy-cis,cis-muconate. Benzene-1,2,4-triol + Oxygen <=> 3-Hydroxy-cis,cis-muconate (R04061, EC 1.13.11.37). Catalysed by hydroxyquinol 1,2-dioxygenase: HZS52_05525.
2-Maleylacetate => 3-Oxoadipate. 3-Oxoadipate + NAD+ <=> 2-Maleylacetate + NADH + H+ (R02988, EC 1.3.1.32). Catalysed by maleylacetate reductase: HZS52_05520.
3-Oxoadipyl-CoA => Succinyl-CoA + Acetyl-CoA. Succinyl-CoA + Acetyl-CoA <=> CoA + 3-Oxoadipyl-CoA (R00829, EC 2.3.1.16, 2.3.1.174). Catalysed by acetyl-CoA acyltransferase: pcaF (HZS52_08260), fadA (HZS52_14205); 3-oxoadipyl-CoA thiolase: pcaF (HZS52_08260), pcaF (HZS52_05215).
2-Maleylacetate => 3-Oxoadipate. 3-Oxoadipate + NADP+ <=> 2-Maleylacetate + NADPH + H+ (R02989, EC 1.3.1.32). Catalysed by maleylacetate reductase: HZS52_05520.
3,4-Dihydroxybenzoate => 3-Carboxy-cis,cis-muconate. 3,4-Dihydroxybenzoate + Oxygen <=> 3-Carboxy-cis,cis-muconate (R01631, EC 1.13.11.3). Catalysed by protocatechuate 3,4-dioxygenase, alpha subunit: pcaG (HZS52_05230); protocatechuate 3,4-dioxygenase, beta subunit: pcaH (HZS52_05225).
3-Carboxy-cis,cis-muconate => 2-Carboxy-2,5-dihydro-5-oxofuran-2-acetate. 2-Carboxy-2,5-dihydro-5-oxofuran-2-acetate <=> 3-Carboxy-cis,cis-muconate (R03307, EC 5.5.1.2). Catalysed by 3-carboxy-cis,cis-muconate cycloisomerase: HZS52_05200.
2-Carboxy-2,5-dihydro-5-oxofuran-2-acetate <=> 2-Oxo-2,3-dihydrofuran-5-acetate. 2-Carboxy-2,5-dihydro-5-oxofuran-2-acetate <=> 2-Oxo-2,3-dihydrofuran-5-acetate + CO2 (R03470, EC 4.1.1.44). Catalysed by 4-carboxymuconolactone decarboxylase: HZS52_00150, HZS52_08285; 3-oxoadipate enol-lactonase / 4-carboxymuconolactone decarboxylase: HZS52_05220.
4-Hydroxybenzoate <=> 3,4-Dihydroxybenzoate. 4-Hydroxybenzoate + Oxygen + NADPH + H+ <=> 3,4-Dihydroxybenzoate + NADP+ + H2O (R01298, EC 1.14.13.2). Catalysed by p-hydroxybenzoate 3-monooxygenase: pobA (HZS52_05435).
4-Hydroxybenzoyl-CoA => 4-Hydroxybenzoate. 4-Hydroxybenzoyl-CoA + H2O <=> 4-Hydroxybenzoate + CoA (R01301, EC 3.1.2.23). Catalysed by 4-hydroxybenzoyl-CoA thioesterase: HZS52_20755.
3-Hydroxypimeloyl-CoA => 3-Oxopimeloyl-CoA. 3-Hydroxypimeloyl-CoA + NAD+ <=> 3-Oxopimeloyl-CoA + NADH + H+ (R05305, EC 1.1.1.35). Catalysed by 3-hydroxyacyl-CoA dehydrogenase / enoyl-CoA hydratase / 3-hydroxybutyryl-CoA epimerase / enoyl-CoA isomerase: fadB (HZS52_14200); 3-hydroxyacyl-CoA dehydrogenase: HZS52_08255, HZS52_16365.
3-Oxopimeloyl-CoA => Glutaryl-CoA. 3-Oxopimeloyl-CoA + CoA <=> Glutaryl-CoA + Acetyl-CoA (R05586, EC 2.3.1.16). Catalysed by acetyl-CoA acyltransferase: pcaF, fadA.
Glutaryl-CoA => Crotonoyl-CoA. Glutaryl-CoA + Electron-transferring flavoprotein <=> Crotonoyl-CoA + Reduced electron-transferring flavoprotein + CO2 (R02488, EC 1.3.8.6). Catalysed by glutaryl-CoA dehydrogenase: HZS52_00440.
Crotonoyl-CoA => (S)-3-Hydroxybutanoyl-CoA. (S)-3-Hydroxybutanoyl-CoA <=> Crotonoyl-CoA + H2O (R03026, EC 4.2.1.17). Catalysed by 3-hydroxyacyl-CoA dehydrogenase / enoyl-CoA hydratase / 3-hydroxybutyryl-CoA epimerase / enoyl-CoA isomerase: fadB.
(S)-3-Hydroxybutanoyl-CoA => Acetoacetyl-CoA. (S)-3-Hydroxybutanoyl-CoA + NADP+ <=> Acetoacetyl-CoA + NADPH + H+ (R01976, EC 1.1.1.157). Catalysed by 3-hydroxybutyryl-CoA dehydrogenase: HZS52_05585, HZS52_16310, HZS52_22275.
Acetoacetyl-CoA => Acetyl-CoA. 2 Acetyl-CoA <=> CoA + Acetoacetyl-CoA (R00238, EC 2.3.1.16, 2.3.1.9). Catalysed by acetyl-CoA C-acetyltransferase: HZS52_02435, HZS52_14060, bktB (HZS52_14160), HZS52_17615; acetyl-CoA acyltransferase: pcaF, fadA.
Glutaconyl-1-CoA => Crotonoyl-CoA. Glutaconyl-1-CoA <=> Crotonoyl-CoA + CO2 (R03028, EC 1.3.8.6, 7.2.4.5). Catalysed by carboxybiotin decarboxylase: HZS52_00280.

This pathway is Benzoate degradation - Vreelandella titanicae.
KEGG pathway htt00362
Class: Metabolism > Xenobiotics biodegradation and metabolism

Modules complete in this genome:
Catechol ortho-cleavage, catechol => 3-oxoadipate (M00568)
